Organism: Pedobacter frigidisoli. Proteins placed by automatic annotation (unreviewed entries).

Sub-pathway: (S)-tetrahydrodipicolinate from L-aspartate
Step 1 of 4: aspartate kinase (EC 2.7.2.4). Genes: EZ449_20310 (A0A4R0NM01), EZ449_11220 (A0A4R0NZR4)
  L-aspartate + ATP = 4-phospho-L-aspartate + ADP [RHEA:23776]
Step 1 of 4: aspartate kinase (EC 2.7.2.4); homoserine dehydrogenase (EC 1.1.1.3). Genes: thrA (EZ449_07915, A0A4R0P4W3)
  L-aspartate + ATP = 4-phospho-L-aspartate + ADP [RHEA:23776]
  L-homoserine + NADP(+) = L-aspartate 4-semialdehyde + NADPH + H(+) [RHEA:15761]
  L-homoserine + NAD(+) = L-aspartate 4-semialdehyde + NADH + H(+) [RHEA:15757]
Step 2 of 4: aspartate-semialdehyde dehydrogenase (EC 1.2.1.11). Genes: asd (EZ449_14615, A0A4R0P2T1)
  L-aspartate 4-semialdehyde + phosphate + NADP(+) = 4-phospho-L-aspartate + NADPH + H(+) [RHEA:24284]
Step 3 of 4: 4-hydroxy-tetrahydrodipicolinate synthase (EC 4.3.3.7). Genes: dapA (EZ449_19115, A0A4R0NMU5)
  L-aspartate 4-semialdehyde + pyruvate = (2S,4S)-4-hydroxy-2,3,4,5-tetrahydrodipicolinate + H2O + H(+) [RHEA:34171]
Step 4 of 4: 4-hydroxy-tetrahydrodipicolinate reductase (EC 1.17.1.8). Genes: dapB (EZ449_11030, A0A4R0P3T5)
  (S)-2,3,4,5-tetrahydrodipicolinate + NADP(+) + H2O = (2S,4S)-4-hydroxy-2,3,4,5-tetrahydrodipicolinate + NADPH + H(+) [RHEA:35331]
  (S)-2,3,4,5-tetrahydrodipicolinate + NAD(+) + H2O = (2S,4S)-4-hydroxy-2,3,4,5-tetrahydrodipicolinate + NADH + H(+) [RHEA:35323]

Sub-pathway: DL-2,6-diaminopimelate from LL-2,6-diaminopimelate
Step 1 of 1: diaminopimelate epimerase (EC 5.1.1.7). Genes: dapF (EZ449_01320, A0A4R0P9D2)
  (2S,6S)-2,6-diaminopimelate = meso-2,6-diaminopimelate [RHEA:15393]

Sub-pathway: L-lysine from DL-2,6-diaminopimelate
Step 1 of 1: diaminopimelate decarboxylase (EC 4.1.1.20). Genes: lysA (EZ449_20315, A0A4R0NMW3)
  meso-2,6-diaminopimelate + H(+) = L-lysine + CO2 [RHEA:15101]

Pathway: L-lysine biosynthesis via DAP pathway (amino-acid biosynthesis) in Pedobacter frigidisoli.
